Phosphotransferase system (PTS) - Dinoroseobacter shibae
KEGG pathway dsh02060
Organism: Dinoroseobacter shibae (Prokaryotes > Bacteria > Alphaproteobacteria > Dinoroseobacter)
The steps and any description are KEGG's general ones. This genome's genes are matched to them by orthology.
Class: Environmental Information Processing > Membrane transport

[Interactions and regulation (reference wiring, genes placed by orthology)]
ptsH activates ptsL by phosphorylation.
ptsL is linked to D-Mannose 6-phosphate (relation type not given).
D-Mannose is linked to ptsL (relation type not given).
Nitrogen is linked to ptsN (relation type not given).

[Genes]
ptsH (Dshi_0207): phosphotransferase system [K02784]
ptsL (Dshi_0208): PTS system IIA component [K02793; EC 2.7.1.191]
ptsI (Dshi_2062): phosphoenolpyruvate-protein phosphotransferase [K08484; EC 2.7.3.9]
ptsN (Dshi_3582): PTS IIA-like nitrogen-regulatory protein PtsN [K02806; EC 2.7.1.-]
